One subsystem of Minicystis-rosea (paromita98/RECONSTRUCTION-OF-GENOME-SCALE-METABOLIC-MODEL), a genome-scale metabolic model of Minicystis rosea: 4 reactions and 2 genes.

reaction | equation | compartment | EC | gene rule | PMID
ATP:sulfate adenylyltransferase | ATP + Sulfate <=> PPi + APS | cytosol | 2.7.7.4 | NZ_CP016211_1_5394214_5392916 and NZ_CP016211_1_5395119_5394214 | -
AMP,sulfite:glutathione-disulfide oxidoreductase (adenosine-5'-phosphosulfate-forming) | 2 GSH + APS => H+ + Oxidized glutathione + AMP + Sulfite | cytosol | 1.8.4.9 | - | -
sulphite reductase | 6 H+ + Sulfite + 6 Reducedferredoxin => 3 H2O + H2S + 6 Oxidizedferredoxin | cytosol | 1.8.7.1 | - | -
ATP:selenate adenylyltransferase | ATP + Selenate => H+ + PPi + Adenylylselenate | cytosol | 2.7.7.4 | NZ_CP016211_1_5394214_5392916 and NZ_CP016211_1_5395119_5394214 | -

Genes: NZ_CP016211_1_5394214_5392916, NZ_CP016211_1_5395119_5394214

Subsystem: assimilatory sulfate reduction II